Protein modification > cysteine disulfide formation > endoplasmic reticulum
Sorghum bicolor, MapMan bin assignment (PLAZA 5.0)

Identifier: 18.12.1
Parent bin: Protein modification > cysteine disulfide formation
Child terms with annotated genes: Protein modification > cysteine disulfide formation > endoplasmic reticulum > thiol-disulfide oxidoreductase (ERO) (3); Protein modification > cysteine disulfide formation > endoplasmic reticulum > protein disulfide isomerase (PDI-M) (1); Protein modification > cysteine disulfide formation > endoplasmic reticulum > protein disulfide isomerase (PDI-B) (2); Protein modification > cysteine disulfide formation > endoplasmic reticulum > protein disulfide isomerase (PDI-L) (4); Protein modification > cysteine disulfide formation > endoplasmic reticulum > protein disulfide isomerase (PDI-A) (4); Protein modification > cysteine disulfide formation > endoplasmic reticulum > protein disulfide isomerase (PDI-S) (2)

Protein modification > cysteine disulfide formation > endoplasmic reticulum > thiol-disulfide oxidoreductase (ERO) (3):
LOC8075113, LOC8085791, LOC8060522

Protein modification > cysteine disulfide formation > endoplasmic reticulum > protein disulfide isomerase (PDI-M) (1):
- LOC8081033 (protein disulfide isomerase-like 2-3)

Protein modification > cysteine disulfide formation > endoplasmic reticulum > protein disulfide isomerase (PDI-B) (2):
LOC8064253, LOC8080302

Protein modification > cysteine disulfide formation > endoplasmic reticulum > protein disulfide isomerase (PDI-L) (4):
- LOC8074152 (protein disulfide isomerase-like 1-4)
- LOC8070875 (protein disulfide isomerase-like 1-5)
- LOC110435598 (protein disulfide-isomerase)
- LOC8080314 (protein disulfide isomerase-like 1-2)

Protein modification > cysteine disulfide formation > endoplasmic reticulum > protein disulfide isomerase (PDI-A) (4):
LOC8075317 LOC8076014 LOC8081033 LOC8081442

Protein modification > cysteine disulfide formation > endoplasmic reticulum > protein disulfide isomerase (PDI-S) (2):
- LOC8075317 (protein disulfide isomerase-like 2-2)
- LOC8076014 (protein disulfide isomerase-like 2-1)
